Organism: Pseudoprevotella muciniphila E39, genome GCF_003265305.2 (Bacteroidota); 2 of 2 orthologous groups of one pathway present.

- AsnA, Asparagine synthetase A (COG2502; EC 6.3.1.1): C7Y71_RS10100 (WP_111897577.1, 345 aa)
- AsnB, Asparagine synthetase B (glutamine-hydrolyzing) (COG0367; EC 6.3.5.4): C7Y71_RS10540 (WP_111897658.1, 554 aa)

Pathway or system: Asparagine biosynthesis.
